MapMan bin: Lipid metabolism > lipid trafficking > endoplasmic reticulum-plastid lipid transfer > phospholipid transverse translocation > ALA-ALIS flippase complex
Species: Hordeum vulgare
Database: MapMan bin assignment (PLAZA 5.0)
Identifier: 5.8.2.1.1
Parent bin: Lipid metabolism > lipid trafficking > endoplasmic reticulum-plastid lipid transfer > phospholipid transverse translocation
Child terms with annotated genes: Lipid metabolism > lipid trafficking > endoplasmic reticulum-plastid lipid transfer > phospholipid transverse translocation > ALA-ALIS flippase complex > P4-type ATPase component ALA (9); Lipid metabolism > lipid trafficking > endoplasmic reticulum-plastid lipid transfer > phospholipid transverse translocation > ALA-ALIS flippase complex > regulatory component ALIS (7)

Lipid metabolism > lipid trafficking > endoplasmic reticulum-plastid lipid transfer > phospholipid transverse translocation > ALA-ALIS flippase complex > P4-type ATPase component ALA (9):
Horvu_MOREX_1H01G000100 Horvu_MOREX_1H01G214600 Horvu_MOREX_2H01G269300 Horvu_MOREX_2H01G405000 Horvu_MOREX_3H01G254900 Horvu_MOREX_4H01G270000 Horvu_MOREX_4H01G276100 Horvu_MOREX_7H01G282400 Horvu_MOREX_7H01G509800

Lipid metabolism > lipid trafficking > endoplasmic reticulum-plastid lipid transfer > phospholipid transverse translocation > ALA-ALIS flippase complex > regulatory component ALIS (7):
- Horvu_MOREX_6H01G207900
- Horvu_MOREX_5H01G554800
- Horvu_MOREX_7H01G649500
- Horvu_MOREX_1H01G527800
- Horvu_MOREX_6H01G592700
- Horvu_MOREX_5H01G605400
- Horvu_MOREX_4H01G508400
